Protein biosynthesis > aminoacyl-tRNA synthetase activities > threonine-tRNA ligase
Cucumis sativus, MapMan bin assignment (MapMan store resource 536)

Identifier: 17.2.19
Parent bin: Protein biosynthesis > aminoacyl-tRNA synthetase activities

Genes assigned to this bin (2):
- csav3_5g015730
- csav3_7g002750
